Glycolysis in Sphingosinicella soli

Class: Carbohydrate degradation. Proteins placed by automatic annotation (unreviewed entries).

Sub-pathway: D-glyceraldehyde 3-phosphate and glycerone phosphate from D-glucose
Step 2 of 4: glucose-6-phosphate isomerase (EC 5.3.1.9). Genes: pgi (GGQ98_000751, A0A7W7F5Y9)
  alpha-D-glucose 6-phosphate = beta-D-fructose 6-phosphate [RHEA:11816]

Sub-pathway: D-glyceraldehyde 3-phosphate from glycerone phosphate
Step 1 of 1: triose-phosphate isomerase (EC 5.3.1.1). Genes: tpiA (GGQ98_000077, A0A7W7AY00)
  D-glyceraldehyde 3-phosphate = dihydroxyacetone phosphate [RHEA:18585]

Sub-pathway: pyruvate from D-glyceraldehyde 3-phosphate
Step 2 of 5: phosphoglycerate kinase (EC 2.7.2.3). Genes: pgk (GGQ98_000029, A0A7W7F799)
  (2R)-3-phosphoglycerate + ATP = (2R)-3-phospho-glyceroyl phosphate + ADP [RHEA:14801]
Step 3 of 5: phosphoglycerate mutase (2,3-diphosphoglycerate-dependent) (EC 5.4.2.11); phosphoglycerate mutase (2,3-diphosphoglycerate-independent) (EC 5.4.2.12). Genes: gpmA (GGQ98_002959, A0A7W7B3G6)
  (2R)-2-phosphoglycerate = (2R)-3-phosphoglycerate [RHEA:15901]
Step 4 of 5: phosphopyruvate hydratase (EC 4.2.1.11). Genes: eno (GGQ98_000122, A0A7W7AY33), eno (GGQ98_002364, A0A7W7F7L4)
  (2R)-2-phosphoglycerate = phosphoenolpyruvate + H2O [RHEA:10164]
Step 5 of 5: pyruvate kinase (EC 2.7.1.40). Genes: GGQ98_002951 (A0A7W7B3J8)
  pyruvate + ATP = phosphoenolpyruvate + ADP + H(+) [RHEA:18157]

Not placed at a step:
Other members. Genes: GGQ98_001428 (A0A7W7B0K6)
